A KEGG organism pathway
Organism: Streptomyces fagopyri (Prokaryotes > Bacteria > Actinomycetota > Streptomyces)
The steps and any description are KEGG's general ones. This genome's genes are matched to them by orthology.
Only part of this genome's gene assignments is listed here.

Reactions:
* 7-Methyl-3-oxo-6-octenoyl-CoA => 5-Methylhex-4-enoyl-CoA. 7-Methyl-3-oxo-6-octenoyl-CoA + CoA <=> 5-Methylhex-4-enoyl-CoA + Acetyl-CoA (R08091, EC 2.3.1.16). Catalysed by acetyl-CoA acyltransferase: GFH48_28325.
* (2E)-5-Methylhexa-2,4-dienoyl-CoA => 3-Hydroxy-5-methylhex-4-enoyl-CoA. (2E)-5-Methylhexa-2,4-dienoyl-CoA + H2O <=> 3-Hydroxy-5-methylhex-4-enoyl-CoA (R08093, EC 4.2.1.17). Catalysed by enoyl-CoA hydratase: GFH48_13675; 3-hydroxyacyl-CoA dehydrogenase / enoyl-CoA hydratase / 3-hydroxybutyryl-CoA epimerase: GFH48_08250.
* 3-Hydroxy-5-methylhex-4-enoyl-CoA => 5-Methyl-3-oxo-4-hexenoyl-CoA. 3-Hydroxy-5-methylhex-4-enoyl-CoA + NAD+ <=> 5-Methyl-3-oxo-4-hexenoyl-CoA + NADH + H+ (R08094, EC 1.1.1.35). Catalysed by 3-hydroxyacyl-CoA dehydrogenase / enoyl-CoA hydratase / 3-hydroxybutyryl-CoA epimerase: GFH48_08250.
* 5-Methyl-3-oxo-4-hexenoyl-CoA => 3-Methylcrotonyl-CoA. 5-Methyl-3-oxo-4-hexenoyl-CoA + CoA <=> 3-Methylcrotonyl-CoA + Acetyl-CoA (R08095, EC 2.3.1.16). Catalysed by acetyl-CoA acyltransferase: GFH48_28325.
* cis-2-Methyl-5-isopropylhexa-2,5-dienoyl-CoA => 3-Hydroxy-2,6-dimethyl-5-methylene-heptanoyl-CoA. cis-2-Methyl-5-isopropylhexa-2,5-dienoyl-CoA + H2O <=> 3-Hydroxy-2,6-dimethyl-5-methylene-heptanoyl-CoA (R06411, EC 4.2.1.17). Catalysed by enoyl-CoA hydratase: GFH48_13675; 3-hydroxyacyl-CoA dehydrogenase / enoyl-CoA hydratase / 3-hydroxybutyryl-CoA epimerase: GFH48_08250.
* trans-2-Methyl-5-isopropylhexa-2,5-dienoyl-CoA => 3-Hydroxy-2,6-dimethyl-5-methylene-heptanoyl-CoA. trans-2-Methyl-5-isopropylhexa-2,5-dienoyl-CoA + H2O <=> 3-Hydroxy-2,6-dimethyl-5-methylene-heptanoyl-CoA (R06412, EC 4.2.1.17). Catalysed by enoyl-CoA hydratase: GFH48_13675; 3-hydroxyacyl-CoA dehydrogenase / enoyl-CoA hydratase / 3-hydroxybutyryl-CoA epimerase: GFH48_08250.

Name of this pathway: Pinene, camphor and geraniol degradation - Streptomyces fagopyri
KEGG pathway sfy00907
Class: Metabolism > Metabolism of terpenoids and polyketides
